Organism: Phaeocystidibacter luteus. Proteins placed by automatic annotation (unreviewed entries).

Member: phosphatidylglycerol--prolipoprotein diacylglyceryl transferase (EC 2.5.1.145). Genes: lgt (F8C67_10930, A0A6N6RFH6)
  L-cysteinyl-[prolipoprotein] + a 1,2-diacyl-sn-glycero-3-phospho-(1'-sn-glycerol) = an S-1,2-diacyl-sn-glyceryl-L-cysteinyl-[prolipoprotein] + sn-glycerol 1-phosphate + H(+) [RHEA:56712]

Pathway: lipoprotein biosynthesis (diacylglyceryl transfer) (protein modification) in Phaeocystidibacter luteus.
